phosphatidylcholine acyl editing

Organism: Arabidopsis thaliana
Source: AraCyc 15.0
This pathway was predicted computationally in this organism.

Reactions in order:
1. a phosphatidylcholine + H2O => a 2-acyl-sn-glycero-3-phosphocholine + a long-chain fatty acid + H+ (EC 3.1.1.32; PHOSPHOLIPASE-A1-RXN)
   enzyme: phospholipase A1, encoded by AT1G06800.1, AT2G31690.1, AT2G30550.2, AT4G16820.1; located in chloroplast; evidence: experimental, PMID 19682287
   enzyme: phospholipase A1</small, encoded by AT1G10740.1, AT4G19860.1, AT1G30370.1, AT2G42690.1, AT1G23330.1; evidence: computational
   enzyme: 1-lysophosphatidylcholine acylhydrolase, encoded by AT3G03370.1, AT2G44810.2, AT2G31100.1, AT1G61850.2, AT1G06250.1, AT4G18550.2; evidence: computational
   enzyme: phospholipase A1, encoded by dad1 (AT2G44810.1); located in chloroplast; evidence: experimental, PMID 11595796. Note: DAD1 has a sn-1 specific hydrolytic activity with phosphotidylcholine.
   enzyme: phospholipase A1, encoded by AT1G61850.1; evidence: experimental, PMID 17475618
   enzyme: phospholipase A1, encoded by AT1G05800.1; located in chloroplast; evidence: experimental, PMID 18267087
   enzyme: phospholipase A1, encoded by AT3G03310.1; evidence: experimental, PMID 15355352. Note: The sequence of the Arabidopsis PLA1, AtLCAT3, is highly homologous to animal lecithin:cholesterol acyltransferase. However it does not show any acyltransferase activity when assayed in a yeast transformation system. It has no activity towards triacylglycerol or cholesterol ester. The enzyme specifically hydrolyzes phospholipids at the sn-1 position. Among phospholipids, the highest activity is with phosphatidylcholine (PC). Phosphatidylethanolamine, phosphatidate, and lysophosphatidylcholine are hydrolyzed at 50%, 40% and 8% the rate of PC. The enzyme activity is not affected by Ca2+. Yeast transformed with AtLCAT3 had a strong reduction of its phospholipid content, yet an increased level of lysophospholipid and free fatty acid.
   enzyme: phospholipase A1, encoded by AT1G51440.1; evidence: experimental, PMID 19682287
2. a phosphatidylcholine + H2O => a 1-acyl-sn-glycero-3-phosphocholine + a long-chain fatty acid + H+ (EC 3.1.1.4; PHOSPHOLIPASE-A2-RXN)
   enzyme: phospholipase A2</small, encoded by AT3G63200.1, AT4G37050.1, AT3G54950.1, AT2G26560.1, AT2G19690.2, AT4G29070.1, AT2G39220.1, AT4G29470.1, AT4G37060.2, AT4G29800.2; evidence: computational
   enzyme: phospholipase A, encoded by AtPLA IVA (AT4G37070.2); inhibited by 5,8,11,14-icosatetraynoate; evidence: experimental, PMID 12226489, 0012226489. Note: AtPLA IVA has both sn-1 and sn-2 hydrolytic activity. It requires Ca2+, and the optimum concentration of Ca2+ is 0.5 mM. The optimum pH for AtPLA IVA activity is 7.0.
   enzyme: phospholipase A2, encoded by AT4G29460.1; cofactors: Ca2+; evidence: experimental, PMID 14550557. Note: The Arabidopsis secretory PLA2-gamma has a strong headgroup preference for phosphatidylethanolamine over phosphatidylcholine.
   enzyme: phospholipase A2, encoded by AT2G06925.1; cofactors: Ca2+; evidence: experimental, PMID 16140037. Note: The Arabidopsis secretory PLA2-alpha exhibits an acyl preference for linoleoyl over palmitoyl. It also displayed a slight headgroup preference for phosphatidylethanolamine (PE) over phosphatidylcholine (PC). PLA2-alpha requires millimolar levels of Ca2+ for optimal activity.
   enzyme: phosphatidylcholine 2-acylhydrolase, encoded by AT5G43590.2; evidence: computational
3. a long-chain fatty acid + coenzyme A + ATP => a long-chain acyl-CoA + diphosphate + AMP (EC 6.2.1.3; RXN-7904)
   enzyme: long-chain-fatty-acid-CoA ligase, encoded by AT5G27600.1; evidence: experimental, PMID 12366803, 12177484. Note: Arabidopsis genome has nine functional genes encoding acyl-CoA synthetase. LACS6 and LACS7 are peroxisome-located. The substrate specificity of the two acyl-CoA synthetases was further characterized with heterologously expressed proteins. The results indicate that both enzymes are capable to activate the naturally occurring fatty acids stored in the Arabidopsis seeds.   LACS7 is more active than LACS6. LACS7 has similar activities towards fatty acids with chain length of C14 to C18. Its activity with C18:1 fatty acid is 2-3 times higher than with the rest of long chain fatty acids. The activities towards medium chain length (from C6 to C12) are 25% to 50% less compared to C14.
   enzyme: long-chain-fatty-acid-CoA ligase, encoded by AT3G16170.1; evidence: computational
   enzyme: long-chain-fatty-acid-CoA ligase, encoded by AT4G11030.1, AT5G27600.1, AT4G23850.1, AT2G47240.1, AT1G64400.1, AT2G04350.1, AT1G49430.1, AT1G77590.1; evidence: experimental, PMID 12177484
   enzyme: acyl-CoA synthetase, encoded by AT3G05970.1; evidence: experimental, PMID 12366803. Note: Arabidopsis genome has nine functional genes encoding acyl-CoA synthetase. LACS6 and LACS7 are peroxisome-located. The substrate specificity of the two acyl-CoA synthetases was further characterized with heterologously expressed proteins. The results indicate that both enzymes are capable to activate the naturally occurring fatty acids stored in the Arabidopsis seeds.   LACS6 has similar activities towards fatty acids with chain length of C14 to C18. The activities towards medium chain length (from C6 to C12) are 25% to 50% less compared to C14.
   enzyme: acyl-CoA synthetase, encoded by AT3G05970.1; evidence: experimental, PMID 12366803, 12177484. Note: The Arabidopsis genome has nine functional genes encoding acyl-CoA synthetase[PMID 12177484]. Genetic and biochemical evidence have sorted physiological roles for some of them. LACS6 and LACS7 are peroxisome-located. The substrate specificity of the two acyl-CoA synthetases was further characterized with heterologously expressed proteins[PMID 12366803]. The results indicate that both enzymes are capable to activate the naturally occurring fatty acids stored in the Arabidopsis seeds. LACS6 has similar activities towards fatty acids with chain length of C14 to C18. The activities towards medium chain length (from C6 to C12) are 25% to 50% less compared to C14. LACS7 is more active than LACS6. LACS7 has similar activities towards fatty acids with chain length of C14 to C18. Its activity with C18:1 fatty acid is 2-3 times higher than with the rest of long chain fatty acids. The activities towards medium chain length (from C6 to C12) are 25% to 50% less compared to C14.
   enzyme: acyl-CoA synthetase, encoded by AT2G47245.1; evidence: computational
   enzyme: acyl-CoA synthetase, encoded by AT1G49430.1; evidence: experimental, PMID 14973169, 12177484. Note: The Arabidopsis genome has nine functional genes encoding acyl-CoA synthetase[PMID 12177484]. Genetic and biochemical evidence have sorted physiological roles for some of them. LACS2 is required for cutin biosynthesis. LACS2 was shown to activate the cutin monomer 16-hydroxypalmitate[PMID 14973169]. The resulted 16-hydroxypalmitoyl-CoA is a substrate for the second hydroxylation to yield another cutin monomer 10,16-dihydroxypalmitate. The LACS2 mutant shows defects in the cutin layer. The mutant plants have reduced leaf size and plant growth, reduced seed production, and lower rates of seed germination and seedling growth.
   enzyme: acyl-CoA synthase, encoded by ACOS5 (AT1G62940.1); evidence: experimental, PMID 19218397
   enzyme: acyl-CoA synthetase, encoded by AT1G77590.1; evidence: experimental, PMID 12177483, 12177484. Note: The Arabidopsis genome has nine functional genes encoding acyl-CoA synthetase[PMID 12177484]. Genetic and biochemical evidence have sorted physiological roles for some of them. LACS9 is the major chloroplast acyl-CoA synthetase[PMID 12177483]. It contributes to the activation of de novo synthesized fatty acids during their exporting from the chloroplast. The enzyme is located on the chloroplast envelope. Knockout mutant plants contain only 10% of the chloroplast long-chain acyl-CoA synthetase activity. LACS9 is highly expressed in developing seeds and young rosette leaves.
   follows step 1
4. a phosphatidylcholine + coenzyme A <=> an acyl-CoA + a 1-acyl-sn-glycero-3-phosphocholine (EC 2.3.1.23; 2.3.1.23-RXN)
   enzyme: 1-acylglycerophosphocholine O-acyltransferase, encoded by AT1G63050.1, AT1G78690.1, AT1G04010.1, AT1G12640.1, AT3G05510.1; evidence: computational
   follows step 1, 2

Genes (53): PLA-I{gamma}1, AT1G10740, AT3G03370, AT4G19860, AT2G31690, AT2G30550, DAD1, AT2G31100, AT1G61850, DGL, LCAT3, DLAH, PLA-I{beta]2, AT1G06250, DSEL, AT2G42690, AT1G23330, AT1G51440, PLP9, PLP1, PLP4, pPLAIIIbeta, PLA2A, PLA2-BETA, PLA2-GAMMA, AT4G29070, PLP6, PLA2-ALPHA, PLA2-DELTA, PLP5, PLP8, AT5G43590, LACS7, AAE13, AT4G11030, LACS4, LACS1, LACS6, LACS3, LACS8, AT2G47245, LACS2, LACS9, ACOS5, LPLAT2, At1g78690p, PSAT1, LPLAT1, AT3G05510, AAE1, AAE11, AAE7, AT3G06460

Identifier: PWY-6803
Pathway class: Fatty Acid and Lipid Biosynthesis
Linked pathways: a long-chain acyl-CoA -> diacylglycerol and triacylglycerol biosynthesis; an acyl-CoA -> diacylglycerol and triacylglycerol biosynthesis
Evidence: computational

Summary:
Supporting evidence for this pathway in Arabidopsis thaliana col: Enzyme(s) that catalyzes one or more of the key reactions in this pathway were predicted in Arabidopsis thaliana col. 

Summary from MetaCyc:

Triacyglycerols (TAG) from vegetable oils are a major source of essential fatty acids in human diet, namely polyunsaturated fatty acids (PUFA) linoleate (18:2) and linolenate (18:3). In oilseeds, TAG is synthesized via the Kennedy pathway, where the precursor diacylglycerol (DAG) is de novo synthesized from glycerol-3-phosphate. In addition to the Kennedy pathway, there are several other paths supplying DAG for TAG biosynthesis during seed development in plants [PMID 19329563]. They involve a reverse activity of CDP-choline:1,2-diacylglycerol cholinephosphotransferas, and/or a novel enzyme phosphatidylcholine:diacylglycerol cholinephosphotransferase. Since further desaturation of 18:1 to form 18:2 and 18:3 occurs mainly in phosphatidylcholine (PC), these alternative paths can provide PC-derived DAG species which are enriched in PUFA for TAG synthesis. Further more, an acyl editing (acyl exchange) mechanism also exists that can further enrich PUFA in oilseed TAG [PMID 19329563]. 

Acyl exchange between acyl-CoA and PC has been detected in a number of plant species including microsomal preparations of developing safflower cotyledons [PMID 6497849] and developing soybean embryos [PMID 19329563]. Further experiments are required to reveal whether a reverse activity of acyl-CoA:lysophosphatidylcholine acyltransferase (LPCAT, 2.3.1.23) or a phospholipase A (3.1.1.4, 3.1.1.32), or both are involved in acyl-CoA and lysophosphatidylcholine generation [PMID 19329563]. In either case, PC-derived acyl-CoAs, which are rich in PUFA, can feed into the Kennedy pathway for TAG synthesis. Lysophosphatidylcholines can be converted back to PC to replenish the PC pool by the forward reaction of 2.3.1.23. In addition, in the forward reaction de novo synthesized acyl-CoAs can be incorporated into PC.
